phytate degradation I

Organism: Quercus suber
Source: CorkoakCyc enzyme list, placed on PMN pathways by enzyme name (computationally predicted pathway/genome database)

Reaction steps:
1. phytate + H2O => D-myo-inositol (1,2,3,5,6) pentakisphosphate + phosphate (EC 3.1.3.26; RXN-7241)
   enzyme: myo-inositol-hexakisphosphate 4-phosphohydrolase, encoded by LOC111991332, LOC112009745, LOC112039095
2. D-myo-inositol (1,2,3,5,6) pentakisphosphate + H2O => D-myo-inositol (1,2,3,6) tetrakisphosphate + phosphate (RXN-7247)
   no enzyme is linked to this step in the database
3. D-myo-inositol (1,2,3,6) tetrakisphosphate + H2O => D-myo-inositol (1,2,3) trisphosphate + phosphate (RXN-7248)
   no enzyme is linked to this step in the database
4. D-myo-inositol (1,2,3) trisphosphate + H2O => D-myo-inositol (1,2) bisphosphate + phosphate (EC 3.1.3.62; RXN-7250)
   no enzyme is linked to this step in the database
5. D-myo-inositol (1,2,3,6) tetrakisphosphate + H2O => D-myo-inositol (1,2,6) trisphosphate + phosphate (RXN-7249)
   no enzyme is linked to this step in the database
   follows step 2
6. phytate + H2O => D-myo-inositol (1,2,4,5,6)-pentakisphosphate + phosphate (EC 3.1.3.8; RXN0-1001)
   enzyme: 3-phytase, encoded by LOC111991332, LOC112005774, LOC112026680, LOC112013110
7. D-myo-inositol (1,2,4,5,6)-pentakisphosphate + H2O => D-myo-inositol (1,2,5,6) tetrakisphosphate + phosphate (RXN-7243)
   no enzyme is linked to this step in the database
8. D-myo-inositol (1,2,3,5,6) pentakisphosphate + H2O => D-myo-inositol (1,2,5,6) tetrakisphosphate + phosphate (RXN-7242)
   no enzyme is linked to this step in the database
   follows step 1
9. D-myo-inositol (1,2,5,6) tetrakisphosphate + H2O => D-myo-inositol (1,2,6) trisphosphate + phosphate (RXN-7244)
   no enzyme is linked to this step in the database
   follows step 7
10. D-myo-inositol (1,2,6) trisphosphate + H2O => D-myo-inositol (1,2) bisphosphate + phosphate (RXN-7245)
   no enzyme is linked to this step in the database
   follows step 5
11. D-myo-inositol (1,2) bisphosphate + H2O => 1D-myo-inositol 1-monophosphate + phosphate (EC 3.1.3; RXN-7251)
   no enzyme is linked to this step in the database
   follows step 4
12. H2O + 1D-myo-inositol 1-monophosphate => myo-inositol + phosphate (EC 3.1.3.25; RXN0-5408)
   no enzyme is linked to this step in the database
13. D-myo-inositol (1,2) bisphosphate + H2O => 1D-myo-inositol 2-monophosphate + phosphate (EC 3.1.3.62; RXN-7246)
   no enzyme is linked to this step in the database
   follows step 4, 10
14. 1D-myo-inositol 2-monophosphate + H2O => myo-inositol + phosphate (EC 3.1.3.25; RXN-7253)
   no enzyme is linked to this step in the database

Genes (6): LOC111991332, LOC112009745, LOC112039095, LOC112005774, LOC112026680, LOC112013110

Identifier: PWY-4702
Pathway class: Phytate Degradation
Evidence in the reference record: experimental
References: PMID 10879469, 12405789

Summary (from the reference record of this pathway):
General Information: Phytate (phytic acid) is the most abundant myo-inositol phosphate (hexakisphosphate) in plant cells. Phytate serves as a storage form of myo-inositol, phosphate and mineral nutrients for utilization during seed germination and seedling growth. It is deposited within single-membrane storage organelles referred to as protein bodies and is usually present as mixed complexes with minerals (K+, Mg2+, Ca2+, Fe2+, Zn2+) known as phytin [PMID 11590064, 8744268]. Up to 80% of the total seed phosphorus is stored in phytin [PMID 15700415]. Although phytate is found in large quantities in seeds, it is also present in other plant tissues and organs such as pollen, roots, tuber and turions (for review see [PMID 14568069]). The potential of phytate to form very stable complexes with mineral and proteins confers upon this molecule its notorious antinutritional properties. Humans and monogastric animals lack the hydrolytic phytases in their digestive tract. Therefore, the high concentrations of phytate in food grains and its ability to chelate mineral cations compromise mineral absorption. Undigested phytate in animal waste also contributes to eutrophication and environmental phosphorus pollution [PMID 11590064, 11906835]. The degradation of phytate is achieved by a group of enzymes called phytases which have been mostly studied in microorganisms and plants. Phytases belong to a special class of phosphomonoesterases and are capable of initiating the stepwise release of phosphate from phytate. Phytases are used to reduce the level of phosphate pollution in areas of intensive animal production. Addition of adequate amounts of microbial phytases in animal feed improves the utilization of phosphate from phytate, allowing for a reduction in inorganic phosphate supplementation in the diets for simple-stomached animals. As a result, the fecal phosphate excretion of these animals may be reduced by up to 50%. Finally, phytases can improve the nutritional value of plant-based foods (especially grains) by increasing the availability of the minerals chelated in phytin. This Pathway in Plants: The degradation of phytate into myo-inositol phosphate intermediates and, finally, myo-inositol, is performed by phytases which catalyze the removal of all the phosphate residues of the phytate molecule in a sequential order. Each myo-inositol intermediate is released from the enzyme and may become a substrate for further hydrolysis [PMID 12405789]. To date two main types of phytases have been described: 3-phytases (myo-inositol hexakisphosphate 3-phosphorylase, EC 3.1.3.8) and 4-phytases (myo-inositol hexakisphosphate 6-phosphorylase, EC 3.1.3.26), which lead to the production of Ins(1,2,4,5,6)P5 and Ins(1,2,3,5,6)P5, respectively, from phytate. The main phytate degradation route elucidated in legumes, cereals, Saccharomyces cerevisiae and Pseudomonas, then, goes from the conversion of either of these two compounds to Ins(1,2,5,6)P4, Ins(1,2,6)P3 and Ins(1,2)P2 [PMID 12405789]. A minor route proceeds through the dephosphorylation of Ins(1,2,3,5,6)P5 to Ins(1,2,3,6)P4. This minor branch results from lesser activities from the same enzymes involved in the catalysis of the reaction of the main branch, rather than that of the activity of a different set of enzymes [PMID 12405789, 10879469]. Note on Inositol Phosphates: Inositol phosphates containing the (1,2,3)-trisphosphate cluster are iron-binding antioxidants [PMID 9034232], and Ins(1,2,3,6)P4 has a structure that is moderately effective in opening calcium channels [PMID 9160166, 8141257]. In addition, Ins(1,2,6)P3 has anti-inflammatory and antisecretory properties.
